AGORA2 Escherichia coli ERR1203920: Inositol phosphate metabolism
Organism: Escherichia coli ERR1203920
3 reactions and 1 gene.

1. Myo-Inositol 1-Phosphatase, EC 3.1.3.25
   H2O + 1D-myo-inositol 1-phosphate(2-) => myo-inositol + phosphate  (cytosol)
   Genes: ERR1203920.contigs.RAST.CDS.2399
   Rhea 27673; KEGG R01185; MetaNetX MNXR101570

2. Myo-Inositol 3-Phosphatase, EC 3.1.3.25
   H2O + 1D-myo-inositol 3-phosphate(2-) => myo-inositol + phosphate  (cytosol)
   Genes: ERR1203920.contigs.RAST.CDS.2399
   Rhea 30742; KEGG R01187; MetaNetX MNXR101574

3. Myo-Inositol 4-Phosphatase, EC 3.1.3.25
   H2O + 1D-myo-inositol 4-phosphate(2-) => myo-inositol + phosphate  (cytosol)
   Genes: ERR1203920.contigs.RAST.CDS.2399
   Rhea 30738; KEGG R01186; MetaNetX MNXR101579